MapMan bin: Protein homeostasis > ubiquitin-proteasome system > membrane-associated protein degradation > CDC48-NPL4-UFD1 chaperone complex
Species: Tarenaya hassleriana
Database: MapMan bin assignment (PLAZA 5.0)
Identifier: 19.2.4.1
Parent bin: Protein homeostasis > ubiquitin-proteasome system > membrane-associated protein degradation
Child terms with annotated genes: Protein homeostasis > ubiquitin-proteasome system > membrane-associated protein degradation > CDC48-NPL4-UFD1 chaperone complex > platform ATPase component CDC48 (6); Protein homeostasis > ubiquitin-proteasome system > membrane-associated protein degradation > CDC48-NPL4-UFD1 chaperone complex > component UFD1 (3); Protein homeostasis > ubiquitin-proteasome system > membrane-associated protein degradation > CDC48-NPL4-UFD1 chaperone complex > component NPL4 (3)

Protein homeostasis > ubiquitin-proteasome system > membrane-associated protein degradation > CDC48-NPL4-UFD1 chaperone complex > platform ATPase component CDC48 (6):
- THA.LOC104823479
- THA.LOC104801824
- THA.LOC104816345
- THA.LOC104823234
- THA.LOC104824096
- THA.LOC104826910

Protein homeostasis > ubiquitin-proteasome system > membrane-associated protein degradation > CDC48-NPL4-UFD1 chaperone complex > component UFD1 (3):
- THA.LOC104800675
- THA.LOC104804111
- THA.LOC104824790

Protein homeostasis > ubiquitin-proteasome system > membrane-associated protein degradation > CDC48-NPL4-UFD1 chaperone complex > component NPL4 (3):
THA.LOC104799698, THA.LOC104817536, THA.LOC104820469
